A KEGG organism pathway
Organism: Sturnira hondurensis (Eukaryotes > Animals > Mammals > Chiroptera)
Genes are placed on KEGG's reference pathway by orthology. The organism may not use every step.

Reactions:
- L-Cysteine => 3-Sulfino-L-alanine. L-Cysteine + Oxygen <=> 3-Sulfino-L-alanine (R00893, EC 1.13.11.20). Catalysed by cysteine dioxygenase: CDO1 (118977354).
- L-Cysteate => Taurine. L-Cysteate <=> Taurine + CO2 (R01682, EC 4.1.1.15, 4.1.1.29). Catalysed by glutamate decarboxylase: GAD2 (118980559), GAD1 (118985717); sulfinoalanine decarboxylase / aspartate 1-decarboxylase: GADL1 (119004083).
- Taurine => 5-L-Glutamyl-taurine. (5-L-Glutamyl)-peptide + Taurine <=> Peptide + 5-L-Glutamyl-taurine (R01687, EC 2.3.2.2). Catalysed by gamma-glutamyltranspeptidase / glutathione hydrolase: GGT6 (118975580), GGT7 (118985399); gamma-glutamyltranspeptidase / glutathione hydrolase / leukotriene-C4 hydrolase: GGT5 (119001892), GGT1 (119001893).
- Taurine => Taurocholate. Choloyl-CoA + Taurine <=> CoA + Taurocholate (R03720, EC 2.3.1.65). Catalysed by bile acid-CoA:amino acid N-acyltransferase: BAAT (118979701).
- 3-Sulfino-L-alanine => Hypotaurine. 3-Sulfino-L-alanine <=> Hypotaurine + CO2 (R02466, EC 4.1.1.15, 4.1.1.29). Catalysed by glutamate decarboxylase: GAD2, GAD1; sulfinoalanine decarboxylase / aspartate 1-decarboxylase: GADL1.
- Cysteamine => Hypotaurine. Cysteamine + Oxygen <=> Hypotaurine (R02467, EC 1.13.11.19). Catalysed by cysteamine dioxygenase: ADO (118998496).

The pathway described above: Taurine and hypotaurine metabolism - Sturnira hondurensis
KEGG pathway shon00430
Class: Metabolism > Metabolism of other amino acids
